Polypeptide chain elongation in Pyrinomonas methylaliphatogenes

Class: Protein biosynthesis. Proteins placed by automatic annotation (unreviewed entries).

Other members. Genes: efp (PYK22_01852, A0A0B6X0B1)
